# Cell wall organisation > Casparian strip formation > SCHENGEN (SGN) signal transduction chain > regulatory peptide (CIF1/2)

Organism: Arabidopsis thaliana
Source: MapMan bin assignment (MapMan store resource 532)

Genes assigned to this bin (2):
- AT2G16385 (aspartate carbamoyltransferase)
- AT4G34600 (uncharacterized protein)

Identifier: 21.10.1.1
Parent bin: Cell wall organisation > Casparian strip formation > SCHENGEN (SGN) signal transduction chain
